Organism: Beta vulgaris
Source: MapMan bin assignment (PLAZA 5.0)

Acyl carrier protein (3):
EL10Ac4g09243, EL10Ac5g11309, EL10Ac7g16606

Ketoacyl-ACP (ptKAS) activities (3):
EL10Ac5g13014, EL10Ac8g19017, EL10As10g23971

Hydroxyacyl-ACP dehydratase (1):
EL10Ac9g21474

Ketoacyl-ACP reductase (2):
EL10Ac6g13436, EL10As4g23463

Enoyl-ACP reductase (1):
EL10Ac4g10327

Elongation of exogenous chains (1):
EL10Ac3g07424

Termination of chains (2):
EL10Ac8g18551, EL10Ac7g17893

MapMan bin: Lipid metabolism > fatty acid biosynthesis > plastidial fatty acid synthase (ptFAS) system
Identifier: 5.1.4
Parent bin: Lipid metabolism > fatty acid biosynthesis
Child terms with annotated genes: Lipid metabolism > fatty acid biosynthesis > plastidial fatty acid synthase (ptFAS) system > acyl carrier protein (ptACP) (3); Lipid metabolism > fatty acid biosynthesis > plastidial fatty acid synthase (ptFAS) system > ketoacyl-ACP synthase (ptKAS) activities (3); Lipid metabolism > fatty acid biosynthesis > plastidial fatty acid synthase (ptFAS) system > hydroxyacyl-ACP dehydratase (ptHD) (1); Lipid metabolism > fatty acid biosynthesis > plastidial fatty acid synthase (ptFAS) system > ketoacyl-ACP reductase (KAR) (2); Lipid metabolism > fatty acid biosynthesis > plastidial fatty acid synthase (ptFAS) system > enoyl-ACP reductase (ER) (1); Lipid metabolism > fatty acid biosynthesis > plastidial fatty acid synthase (ptFAS) system > elongation of exogenous fatty acid chains (1); Lipid metabolism > fatty acid biosynthesis > plastidial fatty acid synthase (ptFAS) system > termination of fatty acid chains (2)
